One subsystem of EMBL GEMs Streptomyces specialis type strain GW41 1564, a genome-scale metabolic model of Streptomyces specialis type strain GW41 1564: 48 reactions and 43 genes.
The model file names no subsystems; reactions are grouped by the subsystem or pathway that their identifiers have in BiGG, VMH, KEGG or MetaCyc, so a group may be only a fragment of its pathway.

1. 2 Phosphoglycolate transport inout via proton symport
   H+ [extracellular space] + 2-Phosphoglycolate [extracellular space] <-> 2-Phosphoglycolate [cytosol] + H+ [cytosol]

2. ACYSBMNt
   Acetyl-cystine-bimane [cytosol] <-> Acetyl-cystine-bimane [extracellular space]

3. L-arabinose transport via proton symport
   L-Arabinose [extracellular space] + H+ [extracellular space] <-> L-Arabinose [cytosol] + H+ [cytosol]
   Genes: WP_059005970.1

4. BMNt
   Bimane [cytosol] <-> Bimane [extracellular space]

5. Butanesulfonate transport via ABC system
   ATP [cytosol] + H2O [cytosol] + Butanesulfonate [extracellular space] -> ADP [cytosol] + H+ [cytosol] + Phosphate [cytosol] + Butanesulfonate [cytosol]

6. Calcium transport inout via proton antiporter
   Calcium [cytosol] + H+ [extracellular space] <-> H+ [cytosol] + Calcium [extracellular space]

7. Citrate transport in via Ni complex
   Citrate [extracellular space] + H+ [extracellular space] + Nickel [extracellular space] -> Citrate [cytosol] + H+ [cytosol] + Nickel [cytosol]

8. Dextrin transport in via proton symport
   H+ [extracellular space] + Dextrin [extracellular space] -> H+ [cytosol] + Dextrin [cytosol]

9. Dihydroxyacetone transport via facilitated diffusion
   Dihydroxyacetone [extracellular space] <-> Dihydroxyacetone [cytosol]

10. Dipeptide transport via ABC system  cgly
   ATP [cytosol] + H2O [cytosol] + Cys-Gly [extracellular space] -> ADP [cytosol] + Cys-Gly [cytosol] + H+ [cytosol] + Phosphate [cytosol]
   Genes: WP_059013190.1 and WP_059013192.1 and WP_059013193.1 and WP_059013636.1

11. Ethanolamine transport inout via proton symport
   Ethanolamine [extracellular space] + H+ [extracellular space] -> Ethanolamine [cytosol] + H+ [cytosol]
   Genes: WP_059008518.1

12. Ethanesulfonate transport via ABC system
   ATP [cytosol] + H2O [cytosol] + Ethanesulfonate [extracellular space] -> ADP [cytosol] + H+ [cytosol] + Phosphate [cytosol] + Ethanesulfonate [cytosol]

13. Iron (II) transport via ABC system
   ATP [cytosol] + H2O [cytosol] + Fe2+ [extracellular space] -> ADP [cytosol] + Fe2+ [cytosol] + H+ [cytosol] + Phosphate [cytosol]
   Genes: WP_059011509.1 or WP_059013384.1 or (WP_059013656.1 and WP_079031726.1)

14. Iron (III) transport via ABC system, EC 3.6.3.30
   ATP [cytosol] + H2O [cytosol] + Fe3+ [extracellular space] -> ADP [cytosol] + Fe3+ [cytosol] + H+ [cytosol] + Phosphate [cytosol]
   Genes: WP_059013656.1 and WP_079031726.1

15. Fumarate reversible transport via symport
   Fumarate [extracellular space] + H+ [extracellular space] <-> Fumarate [cytosol] + H+ [cytosol]
   Genes: WP_059012721.1 or WP_079032362.1

16. D galactose transport in via proton symport
   D-Galactose [extracellular space] + H+ [extracellular space] -> D-Galactose [cytosol] + H+ [cytosol]
   Genes: WP_059005970.1

17. D-glucuronate transport via proton symport, reversible
   D-Glucuronate [extracellular space] + H+ [extracellular space] <-> D-Glucuronate [cytosol] + H+ [cytosol]

18. L-glutamate transport via ABC system, EC 3.6.3.21
   ATP [cytosol] + H2O [cytosol] + L-Glutamate [extracellular space] -> ADP [cytosol] + L-Glutamate [cytosol] + H+ [cytosol] + Phosphate [cytosol]
   Genes: WP_059011530.1 and WP_059012205.1

19. L glutamate transport via proton symport  reversible
   L-Glutamate [extracellular space] + H+ [extracellular space] <-> L-Glutamate [cytosol] + H+ [cytosol]
   Genes: WP_059012721.1

20. Na+/glutamate symport
   L-Glutamate [extracellular space] + Sodium [extracellular space] -> L-Glutamate [cytosol] + Sodium [cytosol]
   Genes: WP_059012721.1

21. Glycine betaine transport via proton symport, reversible
   Glycine betaine [extracellular space] + H+ [extracellular space] <-> Glycine betaine [cytosol] + H+ [cytosol]
   Genes: WP_059013286.1

22. Glycogen transport in
   Glycogen [extracellular space] -> Glycogen [cytosol]

23. Glycerol transport via uniport (facilitated diffusion)
   Glycerol [extracellular space] -> Glycerol [cytosol]
   Genes: WP_059008547.1

24. Hexanesulfonate transport via ABC system
   ATP [cytosol] + H2O [cytosol] + Hexanesulfonate [extracellular space] -> ADP [cytosol] + H+ [cytosol] + Phosphate [cytosol] + Hexanesulfonate [cytosol]

25. Isethionate transport via ABC system
   ATP [cytosol] + H2O [cytosol] + Isethionate [extracellular space] -> ADP [cytosol] + H+ [cytosol] + Phosphate [cytosol] + Isethionate [cytosol]

26. L LACt3
   L-Lactate [cytosol] + H+ [extracellular space] -> H+ [cytosol] + L-Lactate [extracellular space]
   Genes: WP_059008911.1

27. L lysine transport out via proton antiport reversible
   L-Lysine [cytosol] + H+ [extracellular space] -> H+ [cytosol] + L-Lysine [extracellular space]
   Genes: WP_059006510.1

28. L malate reversible transport via proton symport
   H+ [extracellular space] + L-Malate [extracellular space] <-> H+ [cytosol] + L-Malate [cytosol]
   Genes: WP_059012721.1 or WP_079032362.1

29. MALTHPabc
   ATP [cytosol] + H2O [cytosol] + Maltoheptaose [extracellular space] -> ADP [cytosol] + H+ [cytosol] + Maltoheptaose [cytosol] + Phosphate [cytosol]

30. L-methionine transport via ABC system
   ATP [cytosol] + H2O [cytosol] + L-Methionine [extracellular space] -> ADP [cytosol] + H+ [cytosol] + L-Methionine [cytosol] + Phosphate [cytosol]
   Genes: WP_059006786.1 and WP_059008474.1 and WP_059008475.1

31. Magnesium transport in/out via permease (no H+)
   Magnesium [extracellular space] -> Magnesium [cytosol]
   Genes: WP_059013058.1 or WP_059013613.1

32. Sodium proton antiporter (H:NA is 2)
   Sodium [cytosol] + 2 H+ [extracellular space] -> 2 H+ [cytosol] + Sodium [extracellular space]
   Genes: WP_079032484.1

33. Pdima translocase
   Phthiocerol dimycocerosate A (Mtb) [cytosol] -> Phthiocerol dimycocerosate A (Mtb) [extracellular space]

34. Phosphate transport via ABC system, EC 3.6.3.27
   ATP [cytosol] + H2O [cytosol] + Phosphate [extracellular space] -> ADP [cytosol] + H+ [cytosol] + 2 Phosphate [cytosol]
   Genes: WP_059005781.1

35. Raffinose transport in via proton symport
   H+ [extracellular space] + Raffinose [extracellular space] -> H+ [cytosol] + Raffinose [cytosol]

36. Sulfur diffusion
   Sulfur [extracellular space] <-> Sulfur [cytosol]
   Genes: none (spontaneous)

37. Sulfoacetate transport via ABC system
   ATP [cytosol] + H2O [cytosol] + Sulfoacetate [extracellular space] -> ADP [cytosol] + H+ [cytosol] + Phosphate [cytosol] + Sulfoacetate [cytosol]

38. L threonine reversible transport via proton symport
   H+ [extracellular space] + L-Threonine [extracellular space] <-> H+ [cytosol] + L-Threonine [cytosol]
   Genes: WP_079032254.1

39. D-xylose transport via ABC system
   ATP [cytosol] + H2O [cytosol] + D-Xylose [extracellular space] -> ADP [cytosol] + H+ [cytosol] + Phosphate [cytosol] + D-Xylose [cytosol]
   Genes: (WP_059007810.1 and WP_079031962.1 and WP_079031963.1) or (WP_059013298.1 and WP_059013299.1 and WP_079032450.1)

40. D-xylose transport in via proton symport
   H+ [extracellular space] + D-Xylose [extracellular space] -> H+ [cytosol] + D-Xylose [cytosol]
   Genes: WP_059005970.1

41. Cadminum transport out via antiport
   Cadmium [cytosol] + H+ [extracellular space] + Potassium [extracellular space] -> H+ [cytosol] + Potassium [cytosol] + Cadmium [extracellular space]
   Genes: WP_059005928.1

42. NAKtr
   Potassium [cytosol] + Sodium [extracellular space] -> Sodium [cytosol] + Potassium [extracellular space]
   Genes: WP_079032554.1

43. Zinc transport out via antiport
   Zinc [cytosol] + H+ [extracellular space] + Potassium [extracellular space] -> H+ [cytosol] + Potassium [cytosol] + Zinc [extracellular space]
   Genes: WP_059005928.1

44. Zinc transport via ABC system, EC 3.6.3.5
   ATP [cytosol] + H2O [cytosol] + Zinc [extracellular space] -> ADP [cytosol] + H+ [cytosol] + Phosphate [cytosol] + Zinc [cytosol]
   Genes: WP_059013337.1 and WP_059013450.1 and WP_059013452.1

45. Cobalt transport via ABC system
   ATP [cytosol] + H2O [cytosol] + Co2+ [extracellular space] -> ADP [cytosol] + Co2+ [cytosol] + H+ [cytosol] + Phosphate [cytosol]
   Genes: WP_059008173.1 and WP_059008174.1 and WP_059008175.1

46. Cobalt (Co+2) transport via diffusion (extracellular to cytoplasm)
   Co2+ [cytosol] <-> Co2+ [extracellular space]
   Genes: WP_059013613.1

47. Copper transport via ABC system, EC 3.6.3.4
   ATP [cytosol] + H2O [cytosol] + Cu2+ [extracellular space] -> ADP [cytosol] + Cu2+ [cytosol] + H+ [cytosol] + Phosphate [cytosol]
   Genes: WP_059007403.1

48. Copper export via ATPase, EC 3.6.3.4
   ATP [cytosol] + Cu2+ [cytosol] + H2O [cytosol] -> ADP [cytosol] + H+ [cytosol] + Phosphate [cytosol] + Cu2+ [extracellular space]
   Genes: WP_059007403.1 or WP_059007816.1 or WP_059010201.1

Genes: WP_059005970.1, WP_059005928.1, WP_059008173.1, WP_059008174.1, WP_059008175.1, WP_059013613.1, WP_059007403.1, WP_059007816.1, WP_059010201.1, WP_059013190.1, WP_059013192.1, WP_059013193.1, WP_059013636.1, WP_059008518.1, WP_059011509.1, WP_059013384.1, WP_059013656.1, WP_079031726.1, WP_059012721.1, WP_079032362.1, WP_059011530.1, WP_059012205.1, WP_059013286.1, WP_059008547.1, WP_059008911.1, WP_059006510.1, WP_059006786.1, WP_059008474.1, WP_059008475.1, WP_059013058.1, WP_079032554.1, WP_079032484.1, WP_059005781.1, WP_079032254.1, WP_059007810.1, WP_079031962.1, WP_079031963.1, WP_059013298.1, WP_059013299.1, WP_079032450.1, WP_059013337.1, WP_059013450.1, WP_059013452.1

Subsystem: Transport